Galactose metabolism in unclassified Prevotella (metagenomic species pangenome msp_1824)
Subsystem of Gut microbiome atlas model msp_1824, a genome-scale metabolic model of unclassified Prevotella (metagenomic species pangenome msp_1824). It holds 19 reactions.
The model file names no subsystems; reactions are grouped by the subsystem or pathway that their identifiers have in BiGG, VMH, KEGG or MetaCyc, so a group may be only a fragment of its pathway.

1. UDPglucose 4-epimerase, EC 5.1.3.2
   UDP-glucose ⇌ UDP-galactose  (cytosol)

2. Galactosylglycerol galactohydrolase, EC 3.2.1.22
   H2O + Galactosylglycerol → Glycerol + Galactose  (cytosol)

3. ATP:D-galactose 1-phosphotransferase, EC 2.7.1.6
   ATP + Galactose → ADP + D-Galactose 1-phosphate  (cytosol)

4. D-Galactose:oxygen 6-oxidoreductase, EC 1.1.3.9
   H2O + O2 + Galactose → H2O2 + H+ + D-Galactonate  (cytosol)

5. 1-alpha-D-Galactosyl-myo-inositol galactohydrolase, EC 3.2.1.22
   H2O + Galactinol → Galactose + L-Inositol  (cytosol)

6. Epimelibiose galactohydrolase, EC 3.2.1.22
   H2O + Epimelibiose → Galactose + D-Mannose  (cytosol)

7. Melibiitol galactohydrolase, EC 3.2.1.22
   H2O + Melibiitol → Galactose + Sorbitol  (cytosol)

8. ATP:D-tagatose-6-phosphate 1-phosphotransferase, EC 2.7.1.11, 2.7.1.144, 2.7.1.145, 2.7.1.56
   ATP + D-Tagatose 6-phosphate → ADP + D-Tagatose 1,6-biphosphate  (cytosol)

9. ITP:D-Tagatose 6-phosphate 1-phosphotransferase, EC 2.7.1.11
   ITP + D-Tagatose 6-phosphate ⇌ IDP + D-Tagatose 1,6-biphosphate  (cytosol)

10. CTP:D-Tagatose 6-phosphate 1-phosphotransferase, EC 2.7.1.11
   CTP + D-Tagatose 6-phosphate → CDP + D-Tagatose 1,6-biphosphate  (cytosol)

11. UTP:D-Tagatose 6-phosphate 1-phosphotransferase, EC 2.7.1.11
   UTP + D-Tagatose 6-phosphate → UDP + D-Tagatose 1,6-biphosphate  (cytosol)

12. a-galactosidase (stachyose), EC 3.2.1.22
   H2O + Stachyose → Galactose + Melitose  (cytosol)

13. Raffinose galactohydrolase, EC 3.2.1.22
   H2O + Melitose → Sucrose + Galactose  (cytosol)

14. alpha-D-Glucoside glucohydrolase, EC 3.2.1.20, 3.2.1.26, 3.2.1.48
   H2O + Sucrose → D-Glucose + D-Fructose  (cytosol)

15. rxn03838, EC 3.2.1.22
   H2O + Manninotriose → Galactose + Melibiose  (cytosol)

16. alpha-D-Glucoside glucohydrolase, EC 3.2.1.20, 3.2.1.22
   H2O + Melibiose → D-Glucose + Galactose  (cytosol)

17. Protein-N(pai)-phosphohistidine:sugar N(pai)-phosphotransferase, EC 2.7.1.69
   H+ + Dulcose + Protein N-pros-phosphohistidine → Galactitol 1-phosphate + Protein histidine  (cytosol)

18. Protein-N(pai)-phosphohistidine:N-Acetyl-D-galactosamine, EC 2.7.1.69
   H+ + N-Acetyl-D-chondrosamine + Protein N-pros-phosphohistidine → N-Acetyl-D-galactosamine 6-phosphate + Protein histidine  (cytosol)

19. Protein-N(pai)-phosphohistidine:D-Galactosamine, EC 2.7.1.69
   H+ + D-Chondrosamine + Protein N-pros-phosphohistidine → D-Galactosamine 6-phosphate + Protein histidine  (cytosol)